A KEGG organism pathway
Organism: Fusarium oxysporum (Eukaryotes > Fungi > Ascomycetes > Sordariomycetes)
Genes are placed on KEGG's reference pathway by orthology. The organism may not use every step.

## Interactions and regulation (reference wiring, genes placed by orthology)
4-Aminobutanoate is linked to FOXG_01261 [SLC6A1] (relation type not given).

## Genes
FOXG_02646: hypothetical protein [K01049; EC 3.1.1.7]
FOXG_08230: hypothetical protein [K01049; EC 3.1.1.7]
FOXG_10043: hypothetical protein [K01049; EC 3.1.1.7]
FOXG_10990: triacylglycerol lipase [K01049; EC 3.1.1.7]
FOXG_13858: hypothetical protein [K01049; EC 3.1.1.7]
FOXG_14499: hypothetical protein [K01049; EC 3.1.1.7]
FOXG_17012: hypothetical protein [K01049; EC 3.1.1.7]
FOXG_21690: hypothetical protein [K01049; EC 3.1.1.7]
FOXG_21996: hypothetical protein [K01049; EC 3.1.1.7]
FOXG_08410: AGC/PKC protein kinase [K02677; EC 2.7.11.13]
FOXG_02166: hypothetical protein [K04345; EC 2.7.11.11]
FOXG_03067: AGC/PKA protein kinase [K04345; EC 2.7.11.11]
FOXG_11532: guanine nucleotide-binding protein subunit beta [K04536]
FOXG_06321: guanine nucleotide-binding protein subunit alpha, other [K04630]
FOXG_09359: guanine nucleotide-binding protein subunit alpha [K04630]
FOXG_18384: hypothetical protein [K04630]
FOXG_01261: hypothetical protein [K05034]

The pathway described above: Neuroactive ligand signaling - Fusarium oxysporum
KEGG pathway fox04082
Class: Environmental Information Processing > Signaling molecules and interaction

Neuroactive ligand signaling is a process where receptors and ligands on the cell membrane initiate intracellular signaling pathways. It plays a crucial role in the development of various brain disorders.
